AMP biosynthesis via de novo pathway in Azohydromonas caseinilytica

Class: Purine metabolism. Proteins placed by automatic annotation (unreviewed entries).

Sub-pathway: AMP from IMP
Step 1 of 2: adenylosuccinate synthase (EC 6.3.4.4). Genes: purA (HHL10_04750, A0A848F2L0)
  IMP + L-aspartate + GTP = N(6)-(1,2-dicarboxyethyl)-AMP + GDP + phosphate + 2 H(+) [RHEA:15753]
Step 2 of 2: adenylosuccinate lyase (EC 4.3.2.2). Genes: purB (HHL10_14930, A0A848FDB1)
  N(6)-(1,2-dicarboxyethyl)-AMP = fumarate + AMP [RHEA:16853]
  (2S)-2-[5-amino-1-(5-phospho-beta-D-ribosyl)imidazole-4-carboxamido]succinate = 5-amino-1-(5-phospho-beta-D-ribosyl)imidazole-4-carboxamide + fumarate [RHEA:23920]
